One subsystem of Aeromonas_bestiarum_S24_bc24_testmultiplegenomes (TheMEMOLab/SalmonMicrobialGenomeAtlas_SMGA), a genome-scale metabolic model of Aeromonas bestiarum: 9 reactions and 14 genes.
The model file names no subsystems; reactions are grouped by the subsystem or pathway that their identifiers have in BiGG, VMH, KEGG or MetaCyc, so a group may be only a fragment of its pathway.

1. UDP glucose 4 epimerase, EC 5.1.3.2
   UDPglucose <-> UDPgalactose  (cytosol)
   Genes: Aeromonas_bestiarum_S24_bc24__testmultiplegenomes.RAST.CDS.2112 or Aeromonas_bestiarum_S24_bc24__testmultiplegenomes.RAST.CDS.842 or Aeromonas_bestiarum_S24_bc24__testmultiplegenomes.RAST.CDS.4041

2. UDP glucose alpha D galactose 1 phosphate uridylyltransferase, EC 2.7.7.12
   UDPglucose + Alpha-D-Galactose 1-phosphate <-> D-Glucose 1-phosphate + UDPgalactose  (cytosol)
   Genes: Aeromonas_bestiarum_S24_bc24__testmultiplegenomes.RAST.CDS.840 or Aeromonas_bestiarum_S24_bc24__testmultiplegenomes.RAST.CDS.841

3. sucrose glucohydrolase, EC 3.2.1.10, 3.2.1.20, 3.2.1.48
   H2O + Sucrose -> D-Glucose + D-Fructose  (cytosol)
   Genes: Aeromonas_bestiarum_S24_bc24__testmultiplegenomes.RAST.CDS.2021

4. ATP D galactose 1 phosphotransferase, EC 2.7.1.6
   ATP + D-Galactose -> H+ + ADP + Alpha-D-Galactose 1-phosphate  (cytosol)
   Genes: Aeromonas_bestiarum_S24_bc24__testmultiplegenomes.RAST.CDS.838

5. UTP alpha D galactose 1 phosphate uridylyltransferase, EC 2.7.7.10
   UTP + Alpha-D-Galactose 1-phosphate -> Diphosphate + UDPgalactose  (cytosol)
   Genes: Aeromonas_bestiarum_S24_bc24__testmultiplegenomes.RAST.CDS.840 or Aeromonas_bestiarum_S24_bc24__testmultiplegenomes.RAST.CDS.841

6. ATP D tagatose 6 phosphate 1 phosphotransferase, EC 2.7.1.11, 2.7.1.144, 2.7.1.56
   ATP + D-Tagatose 6-phosphate <-> H+ + ADP + D-Tagatose 1,6-biphosphate  (cytosol)
   Genes: Aeromonas_bestiarum_S24_bc24__testmultiplegenomes.RAST.CDS.2747

7. D tagatose 1 6 bisphosphate D glyceraldehyde 3 phosphate lyase glycerone phosphate forming, EC 4.1.2.40
   D-Tagatose 1,6-biphosphate <-> Dihydroxyacetone phosphate + Glyceraldehyde 3-phosphate  (cytosol)
   Genes: Aeromonas_bestiarum_S24_bc24__testmultiplegenomes.RAST.CDS.4382 or Aeromonas_bestiarum_S24_bc24__testmultiplegenomes.RAST.CDS.4375

8. N acetyl D galactosamine 6 phosphate amidohydrolase, EC 3.5.1.25
   H2O + N Acetyl D galactosamine 6 phosphate C8H16NO9P <-> Acetate + D Galactosamine 6 phosphate C6H14NO8P  (cytosol)
   Genes: Aeromonas_bestiarum_S24_bc24__testmultiplegenomes.RAST.CDS.3543 or Aeromonas_bestiarum_S24_bc24__testmultiplegenomes.RAST.CDS.4381

9. Protein Npai phosphohistidine sugar Npai phosphotransferase, EC 2.7.1.69
   nprsphis + Galactitol <-> Galactitol 1-phosphate + phis  (cytosol)
   Genes: Aeromonas_bestiarum_S24_bc24__testmultiplegenomes.RAST.CDS.525 or Aeromonas_bestiarum_S24_bc24__testmultiplegenomes.RAST.CDS.524

Subsystem: Galactose metabolism